A KEGG organism pathway
Organism: Mahella australiensis (Prokaryotes > Bacteria > Clostridia > Mahella)
The steps and any description are KEGG's general ones. This genome's genes are matched to them by orthology.

[Reaction sequence 1]
(1) L-Serine <=> O-Acetyl-L-serine. L-Serine + Acetyl-CoA <=> O-Acetyl-L-serine + CoA (R00586, EC 2.3.1.30). Catalysed by serine O-acetyltransferase: Mahau_1473.
(2) O-Acetyl-L-serine + Hydrogen sulfide => L-Cysteine. O-Acetyl-L-serine + Hydrogen sulfide <=> L-Cysteine + Acetate (R00897, EC 2.5.1.47). Catalysed by cysteine synthase: Mahau_0407.

[Reaction sequence 2 (genes listed for only part of it)]
(1) L-Aspartate => 4-Phospho-L-aspartate. ATP + L-Aspartate <=> ADP + 4-Phospho-L-aspartate (R00480, EC 2.7.2.4). Catalysed by aspartate kinase: Mahau_0706.
(2) 4-Phospho-L-aspartate => L-Aspartate 4-semialdehyde. L-Aspartate 4-semialdehyde + Orthophosphate + NADP+ <=> 4-Phospho-L-aspartate + NADPH + H+ (R02291, EC 1.2.1.11). Catalysed by aspartate-semialdehyde dehydrogenase: Mahau_0735.
(3) L-Aspartate 4-semialdehyde <=> L-Homoserine. L-Homoserine + NAD+ <=> L-Aspartate 4-semialdehyde + NADH + H+ (R01773, EC 1.1.1.3). Catalysed by homoserine dehydrogenase: Mahau_0703. Alternatively: L-Homoserine + NADP+ <=> L-Aspartate 4-semialdehyde + NADPH + H+ (R01775, EC 1.1.1.3). Catalysed by homoserine dehydrogenase: Mahau_0703.
(4) L-Homoserine <=> O-Succinyl-L-homoserine. Succinyl-CoA + L-Homoserine <=> CoA + O-Succinyl-L-homoserine (R01777, EC 2.3.1.46). Catalysed by homoserine O-acetyltransferase/O-succinyltransferase: Mahau_1387.
(5) O-Succinyl-L-homoserine => L-Cystathionine. Reaction R03260. No gene is listed for this step.
(6) From the product of step 3: L-Homoserine => O-Phospho-L-homoserine. ATP + L-Homoserine <=> ADP + O-Phospho-L-homoserine (R01771, EC 2.7.1.39). Catalysed by homoserine kinase: Mahau_0705.
(7) O-Phospho-L-homoserine => L-Cystathionine. Reaction R13363. No gene is listed for this step.
(8) L-Cystathionine => L-Homocysteine. Reaction R01286. No gene is listed for this step.
(9) L-Homocysteine => L-Methionine. 5-Methyltetrahydrofolate + L-Homocysteine <=> Tetrahydrofolate + L-Methionine (R00946, EC 2.1.1.13). Catalysed by methionine synthase / methylenetetrahydrofolate reductase (NADH): Mahau_0258.

[Reaction sequence 3 (genes listed for only part of it)]
(1) L-Methionine => S-Adenosyl-L-methionine. Orthophosphate + Diphosphate + S-Adenosyl-L-methionine <=> ATP + L-Methionine + H2O (R00177, EC 2.5.1.6). Catalysed by S-adenosylmethionine synthetase: Mahau_1832.
(2) S-Adenosyl-L-methionine => S-Adenosyl-L-homocysteine. Reaction R04858. No gene is listed for this step.
(3) S-Adenosyl-L-homocysteine => L-Homocysteine. S-Adenosyl-L-homocysteine + H2O <=> Adenosine + L-Homocysteine (R00192, EC 3.13.2.1). Catalysed by adenosylhomocysteinase: Mahau_0327.
(4) L-Serine + L-Homocysteine => L-Cystathionine. Reaction R01290. No gene is listed for this step.

[Further reactions]
S-Adenosyl-L-methionine => S-Adenosylmethioninamine. S-Adenosyl-L-methionine + H+ <=> S-Adenosylmethioninamine + CO2 (R00178, EC 4.1.1.50). Catalysed by S-adenosylmethionine decarboxylase: Mahau_1669.
S-Adenosylmethioninamine => 5'-Methylthioadenosine. S-Adenosylmethioninamine + Putrescine <=> 5'-Methylthioadenosine + Spermidine (R01920, EC 2.5.1.16). Catalysed by spermidine synthase: Mahau_0960.
5'-Methylthioadenosine => S-Methyl-5-thio-D-ribose 1-phosphate. 5'-Methylthioadenosine + Orthophosphate <=> Adenine + S-Methyl-5-thio-D-ribose 1-phosphate (R01402, EC 2.4.2.28). Catalysed by 5'-methylthioadenosine phosphorylase: Mahau_1873; purine-nucleoside/S-methyl-5'-thioadenosine phosphorylase / adenosine deaminase: Mahau_2646.
S-Methyl-5-thio-D-ribose 1-phosphate <=> S-Methyl-5-thio-D-ribulose 1-phosphate (R04420, EC 5.3.1.23). Catalysed by methylthioribose-1-phosphate isomerase: Mahau_1871.
2-Hydroxy-3-keto-5-methylthiopentenyl-1-phosphate => 1,2-Dihydroxy-5-(methylthio)pent-1-en-3-one. 2-Hydroxy-3-keto-5-methylthiopentenyl-1-phosphate + H2O <=> 1,2-Dihydroxy-5-(methylthio)pent-1-en-3-one + Orthophosphate (R07394, EC 3.1.3.87). Catalysed by 2-hydroxy-3-keto-5-methylthiopentenyl-1-phosphate phosphatase: Mahau_1686.
Methanethiol => L-Methionine. O-Acetyl-L-homoserine + Methanethiol <=> L-Methionine + Acetate (R00651, EC 2.5.1.49). Catalysed by O-acetylhomoserine (thiol)-lyase: Mahau_1386.
5'-Methylthioadenosine => 5'-S-Methyl-5'-thioinosine. 5'-Methylthioadenosine + H2O <=> 5'-S-Methyl-5'-thioinosine + Ammonia (R09660, EC 3.5.4.31). Catalysed by 5-methylthioadenosine/S-adenosylhomocysteine deaminase: Mahau_0328.
S-Inosyl-L-homocysteine => S-Adenosyl-L-homocysteine. S-Adenosyl-L-homocysteine + H2O <=> S-Inosyl-L-homocysteine + Ammonia (R00193, EC 3.5.4.28). Catalysed by 5-methylthioadenosine/S-adenosylhomocysteine deaminase: Mahau_0328.
L-Homoserine => O-Acetyl-L-homoserine. Acetyl-CoA + L-Homoserine <=> CoA + O-Acetyl-L-homoserine (R01776, EC 2.3.1.31). Catalysed by homoserine O-acetyltransferase/O-succinyltransferase: Mahau_1387.
O-Acetyl-L-homoserine => L-Homocysteine. O-Acetyl-L-homoserine + Hydrogen sulfide <=> L-Homocysteine + Acetate (R01287, EC 2.5.1.49). Catalysed by O-acetylhomoserine (thiol)-lyase: Mahau_1386.
O-Acetyl-L-homoserine => L-Homocysteine. O-Acetyl-L-homoserine + Thiosulfate + Thioredoxin + H+ <=> L-Homocysteine + Sulfite + Thioredoxin disulfide + Acetate (R02026). Catalysed by O-acetylhomoserine (thiol)-lyase: Mahau_1386.
2-Oxobutanoate <=> (S)-2-Aminobutanoate. (S)-2-Aminobutanoate + 2-Oxoglutarate <=> 2-Oxobutanoate + L-Glutamate (R10991, EC 2.6.1.42). Catalysed by branched-chain amino acid aminotransferase: Mahau_0212.
3-Sulfino-L-alanine => 3-Sulfinylpyruvate. 3-Sulfino-L-alanine + 2-Oxoglutarate <=> 3-Sulfinylpyruvate + L-Glutamate (R02619, EC 2.6.1.1). Catalysed by aspartate aminotransferase: Mahau_0662.
Mercaptopyruvate => 3-Mercaptolactate. 3-Mercaptolactate + NAD+ <=> Mercaptopyruvate + NADH + H+ (R03104, EC 1.1.1.27). Catalysed by L-lactate dehydrogenase: Mahau_0488.
L-Cysteine <=> Mercaptopyruvate. L-Cysteine + 2-Oxoglutarate <=> Mercaptopyruvate + Glutamate (R00896, EC 2.6.1.1). Catalysed by aspartate aminotransferase: Mahau_0662.
L-Cysteate <=> 3-Sulfopyruvate. L-Cysteate + 2-Oxoglutarate <=> 3-Sulfopyruvate + L-Glutamate (R02433, EC 2.6.1.1). Catalysed by aspartate aminotransferase: Mahau_0662.
3-Phosphonooxypyruvate <=> 3-Phospho-D-glycerate. 3-Phospho-D-glycerate + NAD+ <=> 3-Phosphonooxypyruvate + NADH + H+ (R01513, EC 1.1.1.95). Catalysed by D-3-phosphoglycerate dehydrogenase / 2-oxoglutarate reductase: Mahau_1311, Mahau_0665.
O-Phospho-L-serine => L-Cysteine. O-Phospho-L-serine + Hydrogen sulfide <=> L-Cysteine + Orthophosphate (R07274, EC 2.5.1.47). Catalysed by cysteine synthase: Mahau_0407.
(2R)-3-Sulfolactate => HSO3- + Pyruvate. (2R)-3-Sulfolactate <=> Pyruvate + HSO3- (R07633, EC 4.4.1.24). Catalysed by (2R)-sulfolactate sulfo-lyase subunit alpha: Mahau_2705; (2R)-sulfolactate sulfo-lyase subunit beta: Mahau_2704.

Name of this pathway: Cysteine and methionine metabolism - Mahella australiensis
KEGG pathway mas00270
Class: Metabolism > Amino acid metabolism

[Modules complete in this genome]
Cysteine biosynthesis, serine => cysteine (M00021)
